UDP-alpha-D-glucuronate biosynthesis in Gryllotalpicola protaetiae

Class: Nucleotide-sugar biosynthesis. Proteins placed by automatic annotation (unreviewed entries).

Sub-pathway: UDP-alpha-D-glucuronate from UDP-alpha-D-glucose
Step 1 of 1: UDP-glucose 6-dehydrogenase (EC 1.1.1.22). Genes: D7I44_05800 (A0A387BKB8)
  UDP-alpha-D-glucose + 2 NAD(+) + H2O = UDP-alpha-D-glucuronate + 2 NADH + 3 H(+) [RHEA:23596]
